Organism: Sulfurihydrogenibium yellowstonense SS-5. Proteins placed by automatic annotation (unreviewed entries).

Sub-pathway: prephenate from chorismate
Step 1 of 1: chorismate mutase (EC 5.4.99.5); prephenate dehydratase (EC 4.2.1.51). Genes: SULYE_0735 (C4FJI8)
  chorismate = prephenate [RHEA:13897]
  prephenate + H(+) = 3-phenylpyruvate + CO2 + H2O [RHEA:21648]

Pathway: prephenate biosynthesis (metabolic intermediate biosynthesis) in Sulfurihydrogenibium yellowstonense SS-5.
